# Mismatch repair - Exiguobacterium acetylicum
KEGG pathway eace03430
Organism: Exiguobacterium acetylicum (Prokaryotes > Bacteria > Bacilli > Exiguobacterium)
Projected from a reference pathway through KEGG orthologs, so not all of it need apply to this organism.
Class: Genetic Information Processing > Replication and repair

DNA mismatch repair (MMR) is a highly conserved biological pathway that plays a key role in maintaining genomic stability. MMR corrects DNA mismatches generated during DNA replication, thereby preventing mutations from becoming permanent in dividing cells. MMR also suppresses homologous recombination and was recently shown to play a role in DNA damage signaling. Defects in MMR are associated with genome-wide instability, predisposition to certain types of cancer including HNPCC, resistance to certain chemotherapeutic agents, and abnormalities in meiosis and sterility in mammalian systems. The Escherichia coli MMR pathway has been extensively studied and is well characterized. In E. coli, the mismatch-activated MutS-MutL-ATP complex licenses MutH to incise the nearest unmethylated GATC sequence. UvrD and an exonuclease generate a gap. This gap is filled by pol III and DNA ligase. The GATC sites are then methylated by Dam. Several human MMR proteins have been identified based on their homology to E. coli MMR proteins. These include human homologs of MutS and MutL. Although E. coli MutS and MutL proteins are homodimers, human MutS and MutL homologs are heterodimers. The role of hemimethylated dGATC sites as a signal for strand discrimination is not conserved from E. coli to human. Human MMR is presumed to be nick-directed in vivo, and is thought to discriminate daughter and template strands using a strand-specific nick.

Genes:
mutS (KKI46_05610): DNA mismatch repair protein MutS [K03555]
KKI46_12020: endonuclease MutS2 [K07456]
mutL (KKI46_05615): DNA mismatch repair endonuclease MutL [K03572]
pcrA (KKI46_02650): DNA helicase PcrA [K03657; EC 5.6.2.4]
KKI46_03940: UvrD-helicase domain-containing protein [K03657; EC 5.6.2.4]
KKI46_04925: exodeoxyribonuclease VII large subunit [K03601; EC 3.1.11.6]
xseB (KKI46_04930): exodeoxyribonuclease VII small subunit [K03602; EC 3.1.11.6]
recJ (KKI46_11615): single-stranded-DNA-specific exonuclease RecJ [K07462; EC 3.1.-.-]
ssb (KKI46_16375): single-stranded DNA-binding protein [K03111]
KKI46_12225: DNA polymerase III subunit alpha [K02337; EC 2.7.7.7]
KKI46_10370: PolC-type DNA polymerase III [K03763; EC 2.7.7.7]
dnaN (KKI46_00010): DNA polymerase III subunit beta [K02338; EC 2.7.7.7]
dnaX (KKI46_00125): DNA polymerase III subunit gamma/tau [K02343; EC 2.7.7.7]
holA (KKI46_04275): DNA polymerase III subunit delta [K02340; EC 2.7.7.7]
KKI46_00250: DNA polymerase III subunit delta' [K02341; EC 2.7.7.7]
KKI46_15430: 3'-5' exonuclease [K02342; EC 2.7.7.7]
ligA (KKI46_02655): NAD-dependent DNA ligase LigA [K01972; EC 6.5.1.2]
